One subsystem of AGORA2 Mesorhizobium loti MAFF303099, a genome-scale metabolic model of Mesorhizobium loti MAFF303099, version 2.01: 25 reactions and 25 genes.
Reactions are grouped by the subsystem they have in other AGORA2 strains.

1. R07384
   CMP + 2 H+ + Plasmenylethanolamine <-> 1-Alkenyl-2-acylglycerol + CDP-ethanolamine(1-)  (cytoplasm)
   Genes: g.571.peg.934

2. Ethanolamine ammonia-lyase, EC 4.3.1.7
   Ethanolamine -> Acetaldehyde + Ammonium  (cytoplasm)
   Genes: g.571.peg.5435

3. Ethanolamine phosphorylase, EC 4.99.1.-
   Ethanolamine + phosphate -> (2-Aminoethyl)phosphonate + Hydrogen peroxide  (cytoplasm)
   Genes: g.571.peg.1898

4. glucosamine-1-phosphate N-acetyltransferase, EC 2.3.1.157
   Acetyl-CoA + D-Glucosamine 1-phosphate -> N-Acetyl-D-glucosamine 1-phosphate + CoA + H+  (cytoplasm)
   Genes: 266835.9.666_5_4.peg

5. glutamine synthetase (uaaAgld), EC 6.3.1.2
   ATP + Ammonium + Undecaprenyl-diphospho-N-acetylmuramoyl-(N-acetylglucosamine)-L-alanyl-D-glutamyl-L-lysyl-D-alanyl-D-alanine -> ADP + H+ + phosphate + Undecaprenyl-diphospho-N-acetylmuramoyl-(N-acetylglucosamine)-L-alanyl-D-glutaminyl-L-lysyl-D-alanyl-D-alanine  (cytoplasm)
   Genes: g.571.peg.5706 or g.571.peg.1265 or g.571.peg.4480

6. Hexadecanoyl(palmitoyl)-glycerol-3-phosphate O-acyltransferase
   Glycerol 3-phosphate + fa6coa,Iso-C16:0 CoA Isohexadecanoyl-CoA <-> 1-hexadecanoyl-sn-glycerol 3-phosphate + CoA  (cytoplasm)
   Genes: g.571.peg.4513 and g.571.peg.6273

7. phosphoglucosamine mutase, EC 5.4.2.10
   D-Glucosamine 1-phosphate <-> D-Glucosamine 6-phosphate  (cytoplasm)
   Genes: 266835.9.3087_3.peg

8. Stearoyl-glycerol-3-phosphate O-acyltransferase
   Glycerol 3-phosphate + Stearoyl-CoA (n-C18:0CoA) -> 1-octadecanoyl-sn-glycerol 3-phosphate + CoA  (cytoplasm)
   Genes: g.571.peg.4513 and g.571.peg.6273

9. Tetradecanoyl-CoA(myristoyl)-glycerol-3-phosphate O-acyltransferase
   Glycerol 3-phosphate + Tetradecanoyl-CoA (n-C14:0CoA) <-> 1-tetradecanoyl-sn-glycerol 3-phosphate + CoA  (cytoplasm)
   Genes: g.571.peg.6273 and g.571.peg.4513

10. DTDP-4-Dehydrorhamnose 3, 5-Epimerase, EC 5.1.3.13
   dTDP-4-dehydro-6-deoxy-alpha-D-glucose(2-) -> dTDP-4-dehydro-6-deoxy-L-mannose(2-)  (cytoplasm)
   Genes: g.571.peg.3159 or g.571.peg.5461

11. UDP-N-acetylenolpyruvoylglucosamine reductase, EC 1.1.1.158
   H+ + NADPH + UDP-N-acetyl-3-O-(1-carboxyvinyl)-D-glucosamine -> NADP+ + UDP-N-acetylmuramate  (cytoplasm)
   Genes: g.571.peg.898

12. UDP-N-acetylmuramoyl-L-alanine synthetase, EC 6.3.2.8
   L-alanine + ATP + UDP-N-acetylmuramate -> ADP + H+ + phosphate + UDP-N-acetylmuramoyl-L-alanine  (cytoplasm)
   Genes: g.571.peg.846

13. UDP-N-acetylmuramoyl-L-alanyl-D-glutamate synthetase, EC 6.3.2.9
   ATP + D-Glutamate + UDP-N-acetylmuramoyl-L-alanine -> ADP + H+ + phosphate + UDP-N-acetylmuramoyl-L-alanyl-D-glutamate  (cytoplasm)
   Genes: g.571.peg.946

14. UDP-N-acetylmuramoyl-L-alanyl-D-glutamyl-meso-2,6-diaminopimelate synthetase, EC 6.3.2.13
   meso-2,6-Diaminoheptanedioate + ATP + UDP-N-acetylmuramoyl-L-alanyl-D-glutamate -> ADP + H+ + phosphate + UDP-N-acetylmuramoyl-L-alanyl-D-gamma-glutamyl-meso-2,6-diaminopimelate  (cytoplasm)
   Genes: g.571.peg.92

15. UDP-N-acetylmuramoyl-L-alanyl-D-glutamyl-meso-2,6-diaminopimeloyl-D-alanyl-D-alanine synthetase, EC 6.3.2.15
   D-Alanyl-D-alanine + ATP + UDP-N-acetylmuramoyl-L-alanyl-D-gamma-glutamyl-meso-2,6-diaminopimelate -> ADP + H+ + phosphate + UDP-N-acetylmuramoyl-L-alanyl-D-glutamyl-meso-2,6-diaminopimeloyl-D-alanyl-D-alanine  (cytoplasm)

16. phospho-N-acetylmuramoyl-pentapeptide-transferase (meso-2,6-diaminopimelate), EC 2.7.8.13
   Undecaprenyl phosphate + UDP-N-acetylmuramoyl-L-alanyl-D-glutamyl-meso-2,6-diaminopimeloyl-D-alanyl-D-alanine -> Undecaprenyl-diphospho-N-acetylmuramoyl-L-alanyl-D-glutamyl-meso-2,6-diaminopimeloyl-D-alanyl-D-alanine + UMP  (cytoplasm)
   Genes: g.571.peg.934

17. UDP-N-acetylglucosamine-N-acetylmuramyl-(pentapeptide)pyrophosphoryl-undecaprenol N-acetylglucosamine transferase, EC 2.4.1.227
   UDP-N-acetyl-alpha-D-glucosamine(2-) + Undecaprenyl-diphospho-N-acetylmuramoyl-L-alanyl-D-glutamyl-meso-2,6-diaminopimeloyl-D-alanyl-D-alanine -> H+ + Undecaprenyl-diphospho-N-acetylmuramoyl-(N-acetylglucosamine)-L-ala-D-glu-meso-2,6-diaminopimeloyl-D-ala-D-ala + UDP  (cytoplasm)
   Genes: g.571.peg.801

18. glutamine synthetase (uaagmda), EC 6.3.1.2
   ATP + Ammonium + Undecaprenyl-diphospho-N-acetylmuramoyl-(N-acetylglucosamine)-L-ala-D-glu-meso-2,6-diaminopimeloyl-D-ala-D-ala -> ADP + H+ + phosphate + Undecaprenyl-diphospho-N-acetylmuramoyl-(N-acetylglucosamine)-L-alanyl-D-glutaminyl-meso-2,6-diaminopimeloyl-D-alanyl-D-alanine  (cytoplasm)
   Genes: g.571.peg.1265 or g.571.peg.5706 or g.571.peg.4480

19. Peptidoglycan subunit synthesis
   Peptidoglycan polymer (n-1 subunits) + H+ + Undecaprenyl-diphospho-N-acetylmuramoyl-(N-acetylglucosamine)-L-ala-D-glu-meso-2,6-diaminopimeloyl-D-ala-D-ala -> Peptidoglycan polymer (n subunits) + CO2 + Undecaprenyl diphosphate  (cytoplasm)
   Genes: g.571.peg.1942 or g.571.peg.5521 or g.571.peg.280 or g.571.peg.271

20. undecaprenyl-diphosphatase, EC 3.6.1.27
   H2O + Undecaprenyl diphosphate -> H+ + phosphate + Undecaprenyl phosphate  (cytoplasm)
   Genes: g.571.peg.2346 or g.571.peg.7073

21. phospho-N-acetylmuramoyl-pentapeptide-transferase (gamma-glutamate), EC 2.7.8.13
   UDP-N-acetylmuramoyl-L-alanyl-gamma-D-glutamyl-L-lysyl-D-alanyl-D-alanine + Undecaprenyl phosphate -> Undecaprenyl-diphospho-N-acetylmuramoyl-L-alanyl-gamma-D-glutamyl-L-lysyl-D-alanyl-D-alanine + UMP  (cytoplasm)
   Genes: g.571.peg.934

22. UDP-N-acetylglucosamine-N-acetylmuramyl-(pentapeptide)pyrophosphoryl-undecaprenol N-acetylglucosamine transferase, EC 2.4.1.227
   Undecaprenyl-diphospho-N-acetylmuramoyl-L-alanyl-gamma-D-glutamyl-L-lysyl-D-alanyl-D-alanine + UDP-N-acetyl-alpha-D-glucosamine(2-) -> H+ + Undecaprenyl-diphospho-N-acetylmuramoyl-(N-acetylglucosamine)-L-alanyl-gamma-D-glutamyl-L-lysyl-D-alanyl-D-alanine + UDP  (cytoplasm)
   Genes: g.571.peg.801

23. glutamine synthetase (uaaGgla), EC 6.3.1.2
   ATP + Ammonium + Undecaprenyl-diphospho-N-acetylmuramoyl-(N-acetylglucosamine)-L-alanyl-gamma-D-glutamyl-L-lysyl-D-alanyl-D-alanine -> ADP + H+ + phosphate + Undecaprenyl-diphospho-N-acetylmuramoyl-(N-acetylglucosamine)-L-alanyl-D-isoglutaminyl-L-lysyl-D-alanyl-D-alanine  (cytoplasm)
   Genes: g.571.peg.1265 or g.571.peg.5706 or g.571.peg.4480

24. Undecaprenyl diphosphate synthase, EC 2.5.1.31
   Farnesyl diphosphate + 8 Isopentenyl diphosphate -> 8 Diphosphate + Undecaprenyl diphosphate  (cytoplasm)
   Genes: g.571.peg.4951

25. URFGTT, EC 2.1.1.-
   2-Octaprenyl-6-methoxy-1,4-benzoquinone + S-Adenosyl-L-methionine -> 2-Octaprenyl-3-methyl-6-methoxy-1,4-benzoquinone + S-Adenosyl-L-homocysteine + H+  (cytoplasm)
   Genes: 266835.9.2521_13.peg

Subsystem: Cell wall biosynthesis